Organism: Manihot esculenta
Source: MapMan bin assignment (MapMan store resource 540)

Genes assigned to this bin (5):
- LOC110600250 (40S ribosomal protein S9-2)
- LOC110616320 (40S ribosomal protein S9-2)
- LOC110618182 (40S ribosomal protein S9-2)
- LOC110625350 (40S ribosomal protein S9-2)
- manes.01g187300

MapMan bin: Protein biosynthesis > ribosome biogenesis > small ribosomal subunit (SSU) > SSU proteome > component uS4
Identifier: 17.1.3.1.5
Parent bin: Protein biosynthesis > ribosome biogenesis > small ribosomal subunit (SSU) > SSU proteome
